Pathway: Terpenoid backbone biosynthesis - Campylobacter novaezeelandiae
KEGG pathway cnv00900
Organism: Campylobacter novaezeelandiae (Prokaryotes > Bacteria > Campylobacterota > Campylobacter)
Genes are placed on KEGG's reference pathway by orthology. The organism may not use every step.
Only part of this genome's gene assignments is listed here.
Class: Metabolism > Metabolism of terpenoids and polyketides

Terpenoids, also known as isoprenoids, are a large class of natural products consisting of isoprene (C5) units. There are two biosynthetic pathways, the mevalonate pathway and the non-mevalonate pathway or the MEP/DOXP pathway, for the terpenoid building blocks: isopentenyl diphosphate (IPP) and dimethylallyl diphosphate (DMAPP). The action of prenyltransferases then generates higher-order building blocks: geranyl diphosphate (GPP), farsenyl diphosphate (FPP), and geranylgeranyl diphosphate (GGPP), which are the precursors of monoterpenoids (C10), sesquiterpenoids (C15), and diterpenoids (C20), respectively. Condensation of these building blocks gives rise to the precursors of sterols (C30) and carotenoids (C40). The MEP/DOXP pathway is absent in higher animals and fungi, but in green plants the MEP/DOXP and mevalonate pathways co-exist in separate cellular compartments. The MEP/DOXP pathway, operating in the plastids, is responsible for the formation of essential oil monoterpenes and linalyl acetate, some sesquiterpenes, diterpenes, and carotenoids and phytol. The mevalonate pathway, operating in the cytosol, gives rise to triterpenes, sterols, and most sesquiterpenes.

C5 isoprenoid biosynthesis, non-mevalonate pathway (module M00096, partly present):
1. D-Glyceraldehyde 3-phosphate + Pyruvate <=> 1-Deoxy-D-xylulose 5-phosphate. Pyruvate + D-Glyceraldehyde 3-phosphate <=> 1-Deoxy-D-xylulose 5-phosphate + CO2 (R05636, EC 2.2.1.7). Catalysed by 1-deoxy-D-xylulose-5-phosphate synthase: dxs (CNZW441b_1355).
2. 1-Deoxy-D-xylulose 5-phosphate => 2-C-Methyl-D-erythritol 4-phosphate. 2-C-Methyl-D-erythritol 4-phosphate + NADP+ <=> 1-Deoxy-D-xylulose 5-phosphate + NADPH + H+ (R05688, EC 1.1.1.267). Catalysed by 1-deoxy-D-xylulose-5-phosphate reductoisomerase: dxr (CNZW441b_1273).
3. 2-C-Methyl-D-erythritol 4-phosphate => 4-(Cytidine 5'-diphospho)-2-C-methyl-D-erythritol. 2-C-Methyl-D-erythritol 4-phosphate + CTP <=> 4-(Cytidine 5'-diphospho)-2-C-methyl-D-erythritol + Diphosphate (R05633, EC 2.7.7.60). Catalysed by 2-C-methyl-D-erythritol 4-phosphate cytidylyltransferase / 2-C-methyl-D-erythritol 2,4-cyclodiphosphate synthase: ispDF (CNZW441b_0294).
4. 4-(Cytidine 5'-diphospho)-2-C-methyl-D-erythritol => 2-Phospho-4-(cytidine 5'-diphospho)-2-C-methyl-D-erythritol. 4-(Cytidine 5'-diphospho)-2-C-methyl-D-erythritol + ATP <=> 2-Phospho-4-(cytidine 5'-diphospho)-2-C-methyl-D-erythritol + ADP (R05634, EC 2.7.1.148). Catalysed by 4-diphosphocytidyl-2-C-methyl-D-erythritol kinase: ispE (CNZW441b_1109).
5. 2-Phospho-4-(cytidine 5'-diphospho)-2-C-methyl-D-erythritol => 2-C-Methyl-D-erythritol 2,4-cyclodiphosphate. 2-Phospho-4-(cytidine 5'-diphospho)-2-C-methyl-D-erythritol <=> 2-C-Methyl-D-erythritol 2,4-cyclodiphosphate + CMP (R05637, EC 4.6.1.12). Catalysed by 2-C-methyl-D-erythritol 4-phosphate cytidylyltransferase / 2-C-methyl-D-erythritol 2,4-cyclodiphosphate synthase: ispDF.
6. 2-C-Methyl-D-erythritol 2,4-cyclodiphosphate => 1-Hydroxy-2-methyl-2-butenyl 4-diphosphate. 2-C-Methyl-D-erythritol 2,4-cyclodiphosphate + 2 Reduced ferredoxin <=> 1-Hydroxy-2-methyl-2-butenyl 4-diphosphate + H2O + 2 Oxidized ferredoxin (R08689, EC 1.17.7.1). Catalysed by (E)-4-hydroxy-3-methylbut-2-enyl-diphosphate synthase: ispG (CNZW441b_1159). Alternatively: 1-Hydroxy-2-methyl-2-butenyl 4-diphosphate + H2O + Oxidized flavodoxin <=> 2-C-Methyl-D-erythritol 2,4-cyclodiphosphate + Reduced flavodoxin (R10859, EC 1.17.7.3). Catalysed by (E)-4-hydroxy-3-methylbut-2-enyl-diphosphate synthase: ispG.
7. 1-Hydroxy-2-methyl-2-butenyl 4-diphosphate => Isopentenyl diphosphate. 1-Hydroxy-2-methyl-2-butenyl 4-diphosphate + 2 Reduced ferredoxin + 2 H+ <=> Isopentenyl diphosphate + 2 Oxidized ferredoxin + H2O (R05884, EC 1.17.7.4). Catalysed by 4-hydroxy-3-methylbut-2-en-1-yl diphosphate reductase: ispH (CNZW441b_0264).
8. Isopentenyl diphosphate <=> Dimethylallyl diphosphate. Reaction R01123.

C10-C20 isoprenoid biosynthesis, bacteria (module M00364, partly present):
1. Dimethylallyl diphosphate + Isopentenyl diphosphate => Geranyl diphosphate. Dimethylallyl diphosphate + Isopentenyl diphosphate <=> Diphosphate + Geranyl diphosphate (R01658, EC 2.5.1.1). Catalysed by farnesyl diphosphate synthase: ispA (CNZW441b_0141).
2. Geranyl diphosphate + Isopentenyl diphosphate => trans,trans-Farnesyl diphosphate. Geranyl diphosphate + Isopentenyl diphosphate <=> Diphosphate + trans,trans-Farnesyl diphosphate (R02003, EC 2.5.1.10). Catalysed by farnesyl diphosphate synthase: ispA.
3. trans,trans-Farnesyl diphosphate + Isopentenyl diphosphate => Geranylgeranyl diphosphate. Reaction R02061.

Further reactions:
* trans-Anhydromevalonate 5-phosphate => Isopentenyl phosphate. trans-Anhydromevalonate 5-phosphate <=> Isopentenyl phosphate + CO2 (R12895, EC 4.1.1.126). Catalysed by flavin prenyltransferase: ubiX (CNZW441b_0932).
* 1-Hydroxy-2-methyl-2-butenyl 4-diphosphate => Dimethylallyl diphosphate. Dimethylallyl diphosphate + 2 Oxidized ferredoxin + H2O <=> 1-Hydroxy-2-methyl-2-butenyl 4-diphosphate + 2 Reduced ferredoxin + 2 H+ (R08210, EC 1.17.7.4). Catalysed by 4-hydroxy-3-methylbut-2-en-1-yl diphosphate reductase: ispH.
* trans,trans-Farnesyl diphosphate => di-trans,poly-cis-Undecaprenyl diphosphate. trans,trans-Farnesyl diphosphate + 8 Isopentenyl diphosphate <=> di-trans,poly-cis-Undecaprenyl diphosphate + 8 Diphosphate (R06447, EC 2.5.1.31). Catalysed by undecaprenyl diphosphate synthase: ispU (CNZW441b_0569).
* trans,trans-Farnesyl diphosphate => all-trans-Octaprenyl diphosphate. trans,trans-Farnesyl diphosphate + 5 Isopentenyl diphosphate <=> all-trans-Octaprenyl diphosphate + 5 Diphosphate (R09248, EC 2.5.1.90). Catalysed by octaprenyl-diphosphate synthase: ispB (CNZW441b_0968).
